Lyases: carbon-nitrogen lyases (EC 4.3) in the metabolic network maranas_iVS941_09292015 of Methanosarcina acetivorans (strain ATCC 35395 / DSM 2834 / JCM 12185 / C2A)

- Dihydrodipicolinate synthase (DHDPS): pyruvate + L-aspartate 4-semialdehyde => H(+) + (S)-2,3-dihydrodipicolinate + 2 H2O [cytoplasm]. Genes: MA4473. EC 4.3.3.7
- ADSL2 (ADSL2): (2S)-2-[5-amino-1-(5-phospho-beta-D-ribosyl)imidazole-4-carboxamido]succinate => 5-amino-1-(5-phospho-beta-D-ribosyl)imidazole-4-carboxamide + fumarate [cytoplasm]. Genes: MA3971. EC 4.3.2.2
- ADSL1 (ADSL1): N6-(1,2-Dicarboxyethyl)-AMP => AMP + 4 H(+) + fumarate [cytoplasm]. Genes: MA3971. EC 4.3.2.2
